One subsystem of AGORA2 Tannerella sp 6 1 58FAA CT1, a genome-scale metabolic model of Tannerella sp 6 1 58FAA CT1, version 2.01: 14 reactions and 13 genes.

- Acetyl-CoA + Carboxybiotin-carboxyl-carrier protein → Holocarboxylase (biotin covalent bound to Lys residue of apoC) + Malonyl-CoA in the cytosol. Acetyl-CoA:carbon-dioxide ligase (ADP-forming) (EC 6.4.1.2), encoded by (HMPREF1033_RS15665 or HMPREF1033_RS04410) and (HMPREF1033_RS04410 or HMPREF1033_RS15665). MetaNetX MNXR48676.
- D-Glyceraldehyde + H+ + NADH ⇌ Glycerol + NAD+ in the cytosol. alcohol dehydrogenase (glycerol) (EC 1.1.1.1), encoded by HMPREF1033_RS13915. MetaNetX MNXR68334.
- butanol + NAD+ ⇌ Butanal + H+ + NADH in the cytosol. alcohol dehydrogenase (butanol) (EC 1.1.1.-), encoded by unknown gene and HMPREF1033_RS04625. MetaNetX MNXR15352.
- L-malate + NADP+ → CO2 + NADPH + Pyruvate in the cytosol. Malic Enzyme (NADP) (EC 1.1.1.40), encoded by HMPREF1033_RS02840. Rhea 18256; KEGG R00216; MetaNetX MNXR101443.
- D-lactate + NAD+ ⇌ H+ + NADH + Pyruvate in the cytosol. D-Lactate Dehydrogenase (EC 1.1.1.28), encoded by HMPREF1033_RS01705. Rhea 16372; KEGG R00704; MetaNetX MNXR101037.
- Acetyl-CoA + CO2 + Reduced ferredoxin ⇌ CoA + Oxidized ferredoxin + H+ + Pyruvate in the cytosol. Pyruvate-flavodoxin oxidoreductase (EC 1.2.7.-) (EC 1.2.7.1), encoded by HMPREF1033_RS07250. MetaNetX MNXR84837.
- H2O + Pyruvate + Ubiquinone-8 → Acetate + CO2 + Ubiquinol-8 in the cytosol. pyruvate oxidase (EC 1.2.2.2), encoded by HMPREF1033_RS13875. MetaNetX MNXR55841.
- Acetate + ATP ⇌ Acetyl phosphate + ADP in the cytosol. acetate kinase (EC 2.7.2.1), encoded by HMPREF1033_RS08055. MetaNetX MNXR390.
- Acetyl-CoA + phosphate ⇌ Acetyl phosphate + CoA in the cytosol. phosphotransacetylase (EC 2.3.1.8), encoded by HMPREF1033_RS08050. MetaNetX MNXR4502.
- Dihydroxyacetone phosphate → methylglyoxal + phosphate in the cytosol. Methylglyoxal Synthase (EC 4.2.3.3), encoded by HMPREF1033_RS01315. Rhea 17940; KEGG R01016; MetaNetX MNXR101551.
- Reduced glutathione + methylglyoxal → (R)-S-lactoylglutathionate(1-) in the cytosol. Lactoylglutathione Lyase (EC 4.4.1.5), encoded by HMPREF1033_RS07430. Rhea 19072; KEGG R02530; MetaNetX MNXR100355.
- H2O + (R)-S-lactoylglutathionate(1-) → Reduced glutathione + H+ + D-lactate in the cytosol. Hydroxyacylglutathione Hydrolase (EC 3.1.2.6), encoded by HMPREF1033_RS03640. Rhea 25248; KEGG R01736; MetaNetX MNXR100353.
- 2 Ferricytochrome c + D-lactate → 2 Ferrocytochrome C + 2 H+ + Pyruvate in the cytosol. D-Lactate dehydrogenase irreversible (EC 1.1.2.4, 1.1.2.5), encoded by HMPREF1033_RS01705. MetaNetX MNXR68632.
- D-lactate + Ubiquinone-8 → Pyruvate + Ubiquinol-8 in the cytosol. D-lactate dehydrogenase (EC 1.1.2.4), encoded by HMPREF1033_RS01705. MetaNetX MNXR69308.

Genes: HMPREF1033_RS15665, HMPREF1033_RS04410, HMPREF1033_RS08055, HMPREF1033_RS13915, HMPREF1033_RS04625, HMPREF1033_RS01705, HMPREF1033_RS03640, HMPREF1033_RS07430, HMPREF1033_RS02840, HMPREF1033_RS01315, HMPREF1033_RS07250, HMPREF1033_RS13875, HMPREF1033_RS08050

Subsystem: Pyruvate metabolism